Toluene degradation - Nannocystis punicea
KEGG pathway nann00623
Organism: Nannocystis punicea (Prokaryotes > Bacteria > Myxococcota > Nannocystis)
Genes are placed on KEGG's reference pathway by orthology. The organism may not use every step.
Class: Metabolism > Xenobiotics biodegradation and metabolism

## Reactions
* Benzyl alcohol => Benzaldehyde. Benzyl alcohol + NAD+ <=> Benzaldehyde + NADH + H+ (R01763, EC 1.1.1.90). Catalysed by aryl-alcohol dehydrogenase: O0S08_03730.
* 3-Chloro-2-methyldienelactone => 3-Chloro-2-methylmaleylacetate. 3-Chloro-2-methyldienelactone + H2O <=> 3-Chloro-2-methylmaleylacetate (R09220, EC 3.1.1.45). Catalysed by carboxymethylenebutenolidase: O0S08_01895, O0S08_32780, O0S08_43215.
* 2-Chloro-5-methyl-cis-dienelactone => 2-Chloro-5-methylmaleylacetate. 2-Chloro-5-methyl-cis-dienelactone + H2O <=> 2-Chloro-5-methylmaleylacetate (R09222, EC 3.1.1.45). Catalysed by carboxymethylenebutenolidase: O0S08_01895, O0S08_32780, O0S08_43215.

## Compounds on the reference map, across all species
Succinyl-CoA; 4-Hydroxybenzoate; Benzoate; 3,4-Dihydroxybenzoate; Benzaldehyde; Benzoyl-CoA; Benzyl alcohol; 3-Hydroxybenzoate; 4-Hydroxybenzaldehyde; Toluene; 3-Cresol; 4-Cresol; o-Cresol; 4-Sulfobenzoate; 2,3-Dihydroxytoluene; 3-Hydroxybenzaldehyde; 3-Hydroxybenzyl alcohol; 3-Methyl-cis,cis-hexadienedioate; 3-Methylmuconolactone; 4-Methylmuconolactone; Toluene-cis-dihydrodiol; Toluene-4-sulfonate; 4-Sulfobenzyl alcohol; 4-Sulfobenzaldehyde; 4-Methylcatechol; Benzylsuccinate; Benzylsuccinyl-CoA; E-Phenylitaconyl-CoA; (2S)-[(R)-Hydroxy(phenyl)methyl]succinyl-CoA; (S)-2-Benzoylsuccinyl-CoA; 2,4-Dimethylphenol; 2,4-Dichlorotoluene; 4,6-Dichloro-3-methyl-cis-1,2-dihydroxycyclohexa-3,5-diene; 4,6-Dichloro-3-methylcatechol; 3,5-Dichloro-2-methylmuconate; 2-Chloro-5-methyl-cis-dienelactone; 2-Chloro-5-methylmaleylacetate; 5-Methylmaleylacetate; 2-Methyl-3-oxoadipate; 3,5-Dichloro-2-methylmuconolactone; 3-Chloro-2-methyldienelactone; 3-Chloro-2-methylmaleylacetate; 4-Methyl-3-oxoadipate-enol-lactone; 4-Methyl-3-oxoadipate; 4-Hydroxy-3-methylbenzaldehyde; 4-Hydroxy-3-methylbenzoate; 4-Hydroxyisophthalate

## Related pathways
* Benzoate degradation; Xylene degradation
